Amino sugar and nucleotide sugar metabolism - Knoellia sp. S7-12
KEGG pathway kno00520
Organism: Knoellia sp. S7-12 (Prokaryotes > Bacteria > Actinomycetota > Knoellia)
Genes are placed on KEGG's reference pathway by orthology. The organism may not use every step.
Only part of this genome's gene assignments is listed here.
Class: Metabolism > Glycan biosynthesis and metabolism

## UDP-MurNAc biosynthesis, Fru-6P => UDP-MurNAc (module M00995, complete in this genome)
Step 1: D-Fructose 6-phosphate => D-Glucosamine 6-phosphate. L-Glutamine + D-Fructose 6-phosphate <=> L-Glutamate + D-Glucosamine 6-phosphate (R00768, EC 2.6.1.16). Catalysed by glutamine---fructose-6-phosphate transaminase (isomerizing): glmS (V6K52_15695).
Step 2: D-Glucosamine 6-phosphate <=> alpha-D-Glucosamine 1-phosphate. alpha-D-Glucosamine 1-phosphate <=> D-Glucosamine 6-phosphate (R02060, EC 5.4.2.10). Catalysed by phosphoglucosamine mutase: glmM (V6K52_05565).
Step 3: alpha-D-Glucosamine 1-phosphate => N-Acetyl-alpha-D-glucosamine 1-phosphate. Acetyl-CoA + alpha-D-Glucosamine 1-phosphate <=> CoA + N-Acetyl-alpha-D-glucosamine 1-phosphate (R05332, EC 2.3.1.157). Catalysed by bifunctional UDP-N-acetylglucosamine pyrophosphorylase / glucosamine-1-phosphate N-acetyltransferase: glmU (V6K52_15925).
Step 4: N-Acetyl-alpha-D-glucosamine 1-phosphate => UDP-N-acetyl-alpha-D-glucosamine. UTP + N-Acetyl-alpha-D-glucosamine 1-phosphate <=> Diphosphate + UDP-N-acetyl-alpha-D-glucosamine (R00416, EC 2.7.7.23). Catalysed by bifunctional UDP-N-acetylglucosamine pyrophosphorylase / glucosamine-1-phosphate N-acetyltransferase: glmU.
Step 5: UDP-N-acetyl-alpha-D-glucosamine => UDP-N-acetyl-3-(1-carboxyvinyl)-D-glucosamine. Reaction R00660.
Step 6: UDP-N-acetyl-3-(1-carboxyvinyl)-D-glucosamine => UDP-N-acetylmuramate. UDP-N-acetylmuramate + NAD+ <=> UDP-N-acetyl-3-(1-carboxyvinyl)-D-glucosamine + NADH + H+ (R03191, EC 1.3.1.98). Catalysed by UDP-N-acetylmuramate dehydrogenase: V6K52_05170. Alternatively: UDP-N-acetylmuramate + NADP+ <=> UDP-N-acetyl-3-(1-carboxyvinyl)-D-glucosamine + NADPH + H+ (R03192, EC 1.3.1.98). Catalysed by UDP-N-acetylmuramate dehydrogenase: V6K52_05170.

## UDP-Glc biosynthesis, Glc => UDP-Glc (module M00549, complete in this genome)
Step 1: alpha-D-Glucose => alpha-D-Glucose 6-phosphate. ATP + alpha-D-Glucose <=> ADP + alpha-D-Glucose 6-phosphate (R01786, EC 2.7.1.2). Catalysed by glucokinase: V6K52_00670.
Step 2: alpha-D-Glucose 6-phosphate <=> D-Glucose 1-phosphate. D-Glucose 1-phosphate <=> alpha-D-Glucose 6-phosphate (R00959, EC 5.4.2.2). Catalysed by phosphoglucomutase: pgm (V6K52_06655).
Step 3: D-Glucose 1-phosphate <=> UDP-glucose. Reaction R00289.

## Further reactions
- D-Fructose 6-phosphate <=> D-Mannose 6-phosphate. D-Mannose 6-phosphate <=> D-Fructose 6-phosphate (R00772, EC 5.3.1.8). Catalysed by mannose-6-phosphate isomerase: V6K52_15590.
- alpha-D-Galactose => alpha-D-Galactose 1-phosphate. ATP + alpha-D-Galactose <=> ADP + alpha-D-Galactose 1-phosphate (R01092, EC 2.7.1.6). Catalysed by galactokinase: galK (V6K52_15065).
- UDP-N-acetyl-alpha-D-glucosamine <=> UDP-N-acetyl-D-mannosamine (R00420, EC 5.1.3.14). Catalysed by UDP-N-acetylglucosamine 2-epimerase (non-hydrolysing): wecB (V6K52_19745).
- Chitobiose => N-Acetyl-D-glucosamine. Chitobiose + H2O <=> 2 N-Acetyl-D-glucosamine (R00022, EC 3.2.1.52). Catalysed by beta-N-acetylhexosaminidase: V6K52_14375, V6K52_15650; hexosaminidase: V6K52_15990.
- D-Glucose 1-phosphate <=> ADP-glucose. ATP + D-Glucose 1-phosphate <=> Diphosphate + ADP-glucose (R00948, EC 2.7.7.27). Catalysed by glucose-1-phosphate adenylyltransferase: glgC (V6K52_10140).
- D-Glucose 1-phosphate => dTDP-glucose. dTTP + D-Glucose 1-phosphate <=> Diphosphate + dTDP-glucose (R02328, EC 2.7.7.24). Catalysed by glucose-1-phosphate thymidylyltransferase: rfbA (V6K52_15035).

## Modules complete in this genome
- UDP-Glc biosynthesis, Glc => UDP-Glc (M00549)
- UDP-GlcNAc biosynthesis, prokaryotes, Fru-6P => UDP-GlcNAc (M00909)
- UDP-MurNAc biosynthesis, Fru-6P => UDP-MurNAc (M00995)
- GDP-Man biosynthesis, Fru-6P => GDP-Man (M01000)
